One subsystem of AGORA2 Erysipelatoclostridium ramosum ERR2221231, a genome-scale metabolic model of Erysipelatoclostridium ramosum ERR2221231, version 2.01: 11 reactions and 11 genes.

- N6-(1,2-Dicarboxyethyl)-AMP <-> AMP + Fumarate in the cytosol. adenylsuccinate lyase (EC 4.3.2.2), encoded by ERR2221231.contigs.RAST.CDS.2207. Rhea 16856; KEGG R01083; MetaNetX MNXR95493.
- (S)-2-[5-Amino-1-(5-phospho-D-ribosyl)imidazole-4-carboxamido]succinate <-> 5-Amino-1-(5-Phospho-D-ribosyl)imidazole-4-carboxamide + Fumarate in the cytosol. adenylosuccinate lyase (EC 4.3.2.2), encoded by ERR2221231.contigs.RAST.CDS.2207. MetaNetX MNXR95494.
- 10-Formyltetrahydrofolate + 5-Amino-1-(5-Phospho-D-ribosyl)imidazole-4-carboxamide <-> 5-Formamido-1-(5-phospho-D-ribosyl)imidazole-4-carboxamide + 5,6,7,8-Tetrahydrofolate in the cytosol. Phosphoribosylaminoimidazolecarboxamide Formyltransferase (EC 2.1.2.3), encoded by ERR2221231.contigs.RAST.CDS.2204 and ERR2221231.contigs.RAST.CDS.2204. Rhea 22195; KEGG R04560; MetaNetX MNXR95639.
- H2O + IMP <-> 5-Formamido-1-(5-phospho-D-ribosyl)imidazole-4-carboxamide in the cytosol. IMP Cyclohydrolase (EC 2.1.2.3, 3.5.4.10), encoded by ERR2221231.contigs.RAST.CDS.2204 and ERR2221231.contigs.RAST.CDS.2204. Rhea 18448; KEGG R01127; MetaNetX MNXR100783.
- L-glutamine + H2O + 5-Phospho-alpha-D-ribose 1-diphosphate -> L-glutamate + Diphosphate + 5-Phospho-beta-D-ribosylamine in the cytosol. Glutamine Phosphoribosyldiphosphate Amidotransferase (EC 2.4.2.14), encoded by ERR2221231.contigs.RAST.CDS.3139 or ERR2221231.contigs.RAST.CDS.875. Rhea 14908; KEGG R01072; MetaNetX MNXR100287.
- ATP + Glycine + 5-Phospho-beta-D-ribosylamine -> ADP + N1-(5-Phospho-D-ribosyl)glycinamide + H+ + phosphate in the cytosol. phosphoribosylglycinamide synthetase (EC 6.3.4.13), encoded by ERR2221231.contigs.RAST.CDS.2205. MetaNetX MNXR69784.
- 10-Formyltetrahydrofolate + N1-(5-Phospho-D-ribosyl)glycinamide -> N2-Formyl-N1-(5-phospho-D-ribosyl)glycinamide + H+ + 5,6,7,8-Tetrahydrofolate in the cytosol. phosphoribosylglycinamide formyltransferase, irreversible (EC 2.1.2.2), encoded by ERR2221231.contigs.RAST.CDS.2203. MetaNetX MNXR2551.
- ATP + N2-Formyl-N1-(5-phospho-D-ribosyl)glycinamide + L-glutamine + H2O -> ADP + 2-(Formamido)-N1-(5-phospho-D-ribosyl)acetamidine + L-glutamate + H+ + phosphate in the cytosol. Phosphoribosylformylglycinamidine Synthase (EC 6.3.5.3), encoded by ERR2221231.contigs.RAST.CDS.2206 and ERR2221231.contigs.RAST.CDS.2206 and unknown gene. MetaNetX MNXR103165.
- ATP + 2-(Formamido)-N1-(5-phospho-D-ribosyl)acetamidine -> ADP + 5-amino-1-(5-phospho-D-ribosyl)imidazole + 2 H+ + phosphate in the cytosol. phosphoribosylaminoimidazole synthase (EC 6.3.3.1), encoded by ERR2221231.contigs.RAST.CDS.2482 or ERR2221231.contigs.RAST.CDS.2202. MetaNetX MNXR103157.
- 5-amino-1-(5-phospho-D-ribosyl)imidazole + ATP + Bicarbonate -> 5-amino-1-(5-phospho-D-ribosyl)imidazole-4-carboxylate + ADP + H+ + phosphate in the cytosol. Phosphoribosylaminoimidazole carboxylase (EC 4.1.1.21), encoded by unknown gene and ERR2221231.contigs.RAST.CDS.2200. MetaNetX MNXR79878.
- 5-amino-1-(5-phospho-D-ribosyl)imidazole-4-carboxylate + L-aspartate + ATP -> (S)-2-[5-Amino-1-(5-phospho-D-ribosyl)imidazole-4-carboxamido]succinate + ADP + H+ + phosphate in the cytosol. phosphoribosylaminoimidazolesuccinocarboxamide synthase (EC 6.3.2.6), encoded by ERR2221231.contigs.RAST.CDS.2201. MetaNetX MNXR103158.

Genes: ERR2221231.contigs.RAST.CDS.2207, ERR2221231.contigs.RAST.CDS.2204, ERR2221231.contigs.RAST.CDS.2200, ERR2221231.contigs.RAST.CDS.2203, ERR2221231.contigs.RAST.CDS.3139, ERR2221231.contigs.RAST.CDS.875, ERR2221231.contigs.RAST.CDS.2205, ERR2221231.contigs.RAST.CDS.2482, ERR2221231.contigs.RAST.CDS.2202, ERR2221231.contigs.RAST.CDS.2201, ERR2221231.contigs.RAST.CDS.2206

Subsystem: Purine synthesis